# Protein translocation > endoplasmic reticulum > co-translational insertion system > SRP (signal recognition particle) complex > component SRP19

Organism: Selaginella moellendorffii
Source: MapMan bin assignment (PLAZA 5.0)

Genes assigned to this bin (1):
- SMO352G0034

Identifier: 23.3.1.1.1
Parent bin: Protein translocation > endoplasmic reticulum > co-translational insertion system > SRP (signal recognition particle) complex
